A KEGG organism pathway
Organism: Hoyosella subflava (Prokaryotes > Bacteria > Actinomycetota > Hoyosella)
Projected from a reference pathway through KEGG orthologs, so not all of it need apply to this organism.

## Interactions and regulation (reference wiring, genes placed by orthology)
* AS9A_0289 [ptsI]/AS9A_3451 [ptsI] activates AS9A_0290 [ptsH]/AS9A_3452 [ptsH] by phosphorylation.
* AS9A_0290 [ptsH]/AS9A_3452 [ptsH] activates AS9A_3455 [crr] and AS9A_3453 [nagE] by phosphorylation.
* AS9A_3455 [crr] is linked to D-Glucose 6-phosphate (relation type not given).
* AS9A_3453 [nagE] is linked to N-Acetyl-D-glucosamine 6-phosphate (relation type not given).
* AS9A_3455 [crr] is linked to Maltose 6'-phosphate/D-Glucose 6-phosphate (relation type not given).
* AS9A_3455 [crr] is linked to Arbutin 6-phosphate/Salicin 6-phosphate/6-Phospho-beta-D-glucosyl-(1,4)-D-glucose (relation type not given).
* AS9A_3455 [crr] is linked to N-Acetylmuramic acid 6-phosphate (relation type not given).
* AS9A_3455 [crr] is linked to alpha,alpha'-Trehalose 6-phosphate (relation type not given).
* AS9A_0289 [ptsI]/AS9A_3451 [ptsI] activates AS9A_4381 [fruB]/AS9A_0290 [ptsH]/AS9A_3452 [ptsH] by phosphorylation.
* AS9A_4381 [fruB]/AS9A_0290 [ptsH]/AS9A_3452 [ptsH] activates AS9A_0291 [fruA]/AS9A_0292 [fruB] by phosphorylation.
* D-Glucose is linked to AS9A_3455 [crr] (relation type not given).
* fruK is linked to beta-D-Fructose 1,6-bisphosphate (relation type not given).
* N-Acetyl-D-glucosamine is linked to AS9A_3453 [nagE] (relation type not given).
* Maltose/D-Glucose is linked to AS9A_3455 [crr] (relation type not given).
* Arbutin/Salicin/Cellobiose is linked to AS9A_3455 [crr] (relation type not given).
* alpha,alpha-Trehalose is linked to AS9A_3455 [crr] (relation type not given).
* N-Acetylmuramate is linked to AS9A_3455 [crr] (relation type not given).

## Genes
* AS9A_0289: Phosphoenolpyruvate--protein phosphotransferase [K08483; EC 2.7.3.9]
* AS9A_3451: Phosphoenolpyruvate--protein phosphotransferase [K08483; EC 2.7.3.9]
* AS9A_0290: Phosphotransferase system, phosphocarrier protein HPr [K02784]
* AS9A_3452: Phosphotransferase system, phosphocarrier protein HPr [K02784]
* AS9A_3455: Phosphotransferase system enzyme IIA component [K02777; EC 2.7.1.-]
* AS9A_3453: Protein-N(Pi)-phosphohistidine--sugar phosphotransferase [K02804; EC 2.7.1.193]
* AS9A_4381: Multiphosphoryl transfer protein (MTP) [K23993; EC 2.7.3.9, 2.7.1.202]
* AS9A_0291: PTS system, fructose subfamily, IIC subunit [K02770; EC 2.7.1.202]
* AS9A_0292: Putative PTS IIA-like nitrogen-regulatory protein PtsN [K02768; EC 2.7.1.202]
* fruK (AS9A_0293): 1-phosphofructokinase [K00882; EC 2.7.1.56]

This pathway is Phosphotransferase system (PTS) - Hoyosella subflava.
KEGG pathway asd02060
Class: Environmental Information Processing > Membrane transport

The phosphoenolpyruvate (PEP)-dependent phosphotransferase system (PTS) is a major mechanism used by bacteria for uptake of carbohydrates, particularly hexoses, hexitols, and disaccharides, where the source of energy is from PEP. The PTS consists of two general components, enzyme I (EI) and histidine phosphocarrier protein (HPr), and of membrane-bound sugar specific permeases (enzymes II). Each enzyme II (EII) complex consists of one or two hydrophobic integral membrane domains (domains C and D) and two hydrophilic domains (domains A and B). EII complexes may exist as distinct proteins or as a single multidomain protein. The PTS catalyzes the uptake of carbohydrates and their conversion into their respective phosphoesters during transport. There are four successive phosphoryl transfers in the PTS. Initial autophosphorylation of EI, using PEP as a substrate, is followed by transfer of the phosphoryl group from EI to HPr. EIIA catalyzes the self-phosphoryl transfer from HPr after which the phosphoryl group is transferred to histidine or cysteine residues of EIIB. The sugar is transported through the membrane-bound EIIC and is phosphorylated by the appropriate sugar-specific EIIB.
